Clusters of the STRING functional association network
Organism: Klebsiella oxytoca

Autolysis, and Glycosyl hydrolase 108: AKL36261.1, AKL36262.1, AKL36263.1, AKL36264.1, AKL36265.1
Mixed, incl. Pfam phage integrase family, and AsnC-type HTH domain: xerC, AKL33495.1, AKL33497.1, AKL33498.1, AKL33499.1, hit, AKL34583.1, AKL34584.1, xerD_5, xerC_4, AKL35950.1, AKL36250.1, AKL36867.1, AKL37242.1, lrp_2, AKL38069.1, fxsA
Pfam phage integrase family, and AsnC-type HTH domain: hit, AKL34583.1, AKL34584.1, xerD_5, xerC_4, AKL35950.1, AKL36250.1, AKL36867.1, AKL37242.1, lrp_2, AKL38069.1
Pfam phage integrase family: AKL34583.1, xerD_5, AKL35950.1, AKL36250.1, AKL36867.1
Mixed, incl. DNA damage sensor activity, and Helix-hairpin-helix class 2 (Pol1 family) motifs: AKL33487.1, polA, xni, mutS, recA, AKL35325.1, dinG_1, topA, topB, dinG, sbcD, sbcC, mutL
Mixed, incl. DNA integration, and Alkaloid metabolic process: xerC, AKL33495.1, AKL33497.1, AKL33498.1, AKL33499.1, fxsA
Mixed, incl. DNA repair complex, and 3-5 exonuclease: AKL33487.1, polA, recA, topA, sbcD, sbcC
Mixed, incl. Cytoskeletal protein binding, and Viral latency: AKL34006.1, AKL34403.1, AKL34404.1, AKL34405.1, AKL34406.1, AKL34407.1, AKL34408.1, AKL34409.1, AKL34410.1, AKL38768.1, AKL34734.1, AKL37202.1, AKL37673.1, AKL37675.1, AKL37677.1, AKL37678.1, AKL37679.1, AKL37680.1, AKL37681.1, AKL37927.1, AKL37928.1, AKL37929.1, AKL37930.1, AKL37931.1, AKL37932.1, AKL37933.1, AKL37934.1, AKL37935.1, AKL37936.1, AKL37937.1, AKL37938.1, AKL37939.1, AKL37941.1, AKL37961.1, AKL37963.1, AKL38417.1, AKL38418.1, AKL38419.1, AKL38420.1, AKL38421.1, AKL38970.1, AKL38422.1, AKL38423.1, AKL38424.1, AKL38425.1, AKL38640.1, AKL38641.1, AKL38642.1, AKL38643.1, AKL38644.1, AKL38645.1, AKL38646.1, AKL38647.1
Mixed, incl. Cytoskeletal protein binding, and Inovirus Gp2: AKL34006.1, AKL34403.1, AKL34404.1, AKL34405.1, AKL34406.1, AKL34407.1, AKL34408.1, AKL34409.1, AKL34410.1, AKL38768.1, AKL34734.1, AKL37202.1, AKL37673.1, AKL37675.1, AKL37677.1, AKL37678.1, AKL37679.1, AKL37680.1, AKL37681.1, AKL37927.1, AKL37928.1, AKL37929.1, AKL37930.1, AKL37931.1, AKL37932.1, AKL37933.1, AKL37934.1, AKL37935.1, AKL37936.1, AKL37937.1, AKL37938.1, AKL37939.1, AKL37941.1, AKL37961.1, AKL37963.1, AKL38417.1, AKL38418.1, AKL38419.1, AKL38420.1, AKL38421.1, AKL38970.1, AKL38422.1, AKL38423.1, AKL38424.1, AKL38425.1
Mostly uncharacterized, incl. Cytoskeletal protein binding, and Inovirus Gp2: AKL34006.1, AKL38768.1, AKL34734.1, AKL37202.1, AKL37673.1, AKL37675.1, AKL37677.1, AKL37678.1, AKL37679.1, AKL37680.1, AKL37681.1, AKL37927.1, AKL37928.1, AKL37929.1, AKL37930.1, AKL37931.1, AKL37932.1, AKL37933.1, AKL37934.1, AKL37935.1, AKL37936.1, AKL37937.1, AKL37938.1, AKL37939.1, AKL37941.1, AKL37961.1, AKL37963.1, AKL38417.1, AKL38418.1, AKL38419.1, AKL38420.1, AKL38421.1, AKL38970.1, AKL38422.1, AKL38423.1, AKL38424.1, AKL38425.1
Mostly uncharacterized, incl. Inovirus Gp2, and Helix-turn-helix domain: AKL34006.1, AKL38768.1, AKL34734.1, AKL37202.1, AKL37673.1, AKL37675.1, AKL37677.1, AKL37678.1, AKL37679.1, AKL37680.1, AKL37681.1, AKL37927.1, AKL37928.1, AKL37929.1, AKL37930.1, AKL37931.1, AKL37932.1, AKL37933.1, AKL37934.1, AKL37935.1, AKL37936.1, AKL37937.1, AKL37938.1, AKL37939.1, AKL37941.1, AKL37961.1, AKL37963.1, AKL38424.1, AKL38425.1
Mostly uncharacterized, incl. Inovirus Gp2, and Arm DNA-binding domain: AKL34006.1, AKL38768.1, AKL34734.1, AKL37673.1, AKL37675.1, AKL37677.1, AKL37678.1, AKL37679.1, AKL37680.1, AKL37681.1, AKL37936.1, AKL37937.1, AKL37938.1, AKL37941.1, AKL37961.1, AKL37963.1
Mixed, incl. Inovirus Gp2, and Arm DNA-binding domain: AKL34006.1, AKL38768.1, AKL34734.1, AKL37673.1, AKL37675.1, AKL37936.1, AKL37937.1, AKL37938.1, AKL37941.1, AKL37961.1, AKL37963.1
Mixed, incl. Arm DNA-binding domain, and WYL domain: AKL34006.1, AKL37675.1, AKL37936.1, AKL37938.1, AKL37961.1, AKL37963.1
Mixed, incl. Transglycosylase SLT domain: AKL37677.1, AKL37678.1, AKL37679.1, AKL37680.1, AKL37681.1
Mixed, incl. Cytoskeletal protein binding, and Protein of unknown function (DUF987): AKL37927.1, AKL37928.1, AKL37929.1, AKL37930.1, AKL37931.1, AKL37932.1, AKL37933.1, AKL37934.1, AKL37935.1, AKL37939.1
Cytoskeletal protein binding, and Protein of unknown function (DUF987): AKL37927.1, AKL37928.1, AKL37929.1, AKL37930.1, AKL37931.1
Mixed, incl. Antirestriction protein, and Bacterial protein of unknown function (DUF905): AKL38418.1, AKL38419.1, AKL38420.1, AKL38421.1, AKL38970.1, AKL38422.1
Cytoskeletal protein binding, and Metalloprotease: AKL34403.1, AKL34404.1, AKL34405.1, AKL34406.1, AKL34407.1
Cytoskeletal protein binding, and RadC-like JAB domain: AKL38643.1, AKL38644.1, AKL38645.1, AKL38646.1, AKL38647.1
Listeria monocytogenes entry into host cells, and Transposition, DNA-mediated: AKL34534.1, lacY_2, AKL34788.1, AKL34789.1, AKL38796.1, AKL35037.1, AKL35457.1, AKL35554.1, AKL35559.1, AKL35939.1, AKL36122.1, AKL36310.1, AKL36622.1, AKL37068.1, AKL37122.1, AKL37636.1, AKL38945.1, AKL38295.1, AKL38983.1, AKL38648.1
Mixed, incl. Listeria monocytogenes entry into host cells, and S-ribosylhomocysteine lyase activity: AKL34534.1, lacY_2, AKL35037.1, AKL35457.1, AKL35554.1, AKL35559.1, AKL35939.1, AKL36122.1, AKL36310.1, AKL36622.1, AKL37122.1, AKL37636.1
Listeria monocytogenes entry into host cells, and S-ribosylhomocysteine lyase activity: AKL34534.1, lacY_2, AKL35457.1, AKL36310.1, AKL37122.1, AKL37636.1
Mixed, incl. Uncharacterized conserved protein (DUF2303), and 5-deoxynucleotidase activity: AKL34932.1, AKL34933.1, AKL34934.1, AKL34935.1, AKL34936.1, AKL34937.1, AKL38797.1
Starch and sucrose metabolism, and CAT RNA binding domain: AKL33596.1, AKL33729.1, aglB, AKL33795.1, rpiR_4, AKL33798.1, AKL33799.1, bglA_1, AKL34612.1, AKL34795.1, bglH_1, bglF_1, bglG, casB, AKL38823.1, AKL35518.1, AKL35519.1, AKL35744.1, pfkB_1, AKL35970.1, AKL35971.1, manA, mic, AKL36208.1, AKL36739.1, AKL37307.1, AKL37599.1, iolC_1, sacX, AKL37644.1, AKL37647.1, AKL37648.1, tvaI, AKL37855.1, AKL37956.1, AKL37957.1, AKL37959.1, alsK
Starch and sucrose metabolism: AKL33596.1, AKL33795.1, bglA_1, AKL34612.1, AKL34795.1, bglH_1, bglF_1, bglG, casB, AKL38823.1, AKL35744.1, pfkB_1, AKL35970.1, AKL35971.1, manA, AKL36208.1, AKL36739.1, AKL37307.1, AKL37599.1, iolC_1, sacX, AKL37644.1, AKL37647.1, AKL37648.1, tvaI, AKL37855.1, AKL37956.1, AKL37957.1, AKL37959.1
Mixed, incl. Beta-fructofuranosidase activity, and Beta-glucosidase activity: AKL33596.1, bglA_1, AKL34612.1, bglH_1, bglF_1, bglG, casB, AKL38823.1, AKL35744.1, AKL35970.1, AKL36739.1, AKL37307.1, AKL37599.1, sacX, AKL37644.1, AKL37647.1, AKL37648.1, AKL37956.1, AKL37957.1
Beta-fructofuranosidase activity, and Beta-glucosidase activity: AKL33596.1, bglA_1, AKL34612.1, AKL38823.1, AKL35744.1, AKL35970.1, AKL36739.1, AKL37307.1, AKL37599.1, sacX, AKL37644.1, AKL37956.1, AKL37957.1
Beta-fructofuranosidase activity, and D-glucosamine PTS permease activity: AKL34612.1, AKL35970.1, AKL37599.1, AKL37956.1, AKL37957.1
Beta-glucosidase activity: bglA_1, AKL38823.1, AKL35744.1, AKL36739.1, AKL37307.1
Fructokinase activity, and Phosphomethylpyrimidine kinase: AKL33795.1, AKL34795.1, pfkB_1, manA, AKL37855.1, AKL37959.1
Family 4 glycosyl hydrolase, and Phosphotransferase system, EIIB: AKL33729.1, aglB, AKL33799.1, AKL35518.1, AKL35519.1
Starch and sucrose metabolism: gmuB_3, chbA_4, chbA_1, gmuC_1, gmuB_1, AKL34629.1, AKL34630.1, chbA_3, lacE_1, gmuB_2, AKL38789.1, AKL34801.1, bglC_1, AKL36193.1, AKL36603.1, AKL36701.1, chbG, chbF_1, chbR, AKL36772.1, chbC_2, chbB, bglA_2, lacE_1-2, celB, AKL38499.1, AKL38500.1
Starch and sucrose metabolism: gmuB_3, chbA_4, chbA_1, gmuC_1, gmuB_1, AKL34629.1, AKL34630.1, chbA_3, lacE_1, gmuB_2, AKL38789.1, AKL34801.1, bglC_1, AKL36193.1, AKL36603.1, AKL36701.1, bglA_2, lacE_1-2
Mixed, incl. Glycosyl hydrolase family 1, and PTS system, Lactose/Cellobiose specific IIA subunit: gmuB_3, chbA_4, AKL34629.1, AKL34630.1, AKL36193.1, bglA_2
Mixed, incl. PTS system, Lactose/Cellobiose specific IIA subunit, and Glycosyl hydrolase family 1: chbA_3, lacE_1, gmuB_2, AKL38789.1, AKL34801.1
Mixed, incl. Polysaccharide degradation, and PTS system IIB component-like superfamily: chbG, chbF_1, AKL36772.1, chbC_2, chbB
Phosphotransferase system, and Phosphoenolpyruvate-dependent sugar phosphotransferase system, EIIA 2: fruA_1, manP, fruA_2, mtlD, mtlA_1, ptsO, rapZ, ptsN, hpf, ptsI_1, ptsI_2, ptsH, yfbT_1, fruB_3, fruK, fruA_4, AKL35369.1, AKL35406.1, fruB_2, AKL36763.1, AKL37011.1, frwC, fryB, hrsA, glcB_1, AKL37649.1
Phosphotransferase system, and Cytosolic ribosome: fruA_1, manP, fruA_2, ptsO, rapZ, ptsN, hpf, ptsI_1, ptsI_2, ptsH, fruB_3, fruK, fruA_4, AKL35369.1, AKL37011.1, frwC, fryB, hrsA, glcB_1, AKL37649.1
Mixed, incl. Phosphoenolpyruvate-dependent sugar phosphotransferase system, EIIA 1, and Phosphoenolpyruvate-protein phosphotransferase activity: fruA_1, manP, fruA_2, ptsI_2, ptsH, fruB_3, fruK, fruA_4, AKL35369.1, AKL37011.1, glcB_1, AKL37649.1
